Organism: Methanococcoides burtonii DSM 6242, genome GCF_000013725.1 (Euryarchaeota); 2 of 11 orthologous groups of one pathway present.

- MurF, UDP-N-acetylmuramyl pentapeptide synthase (COG0770; EC 6.3.2.10): MBUR_RS05335 (WP_011499120.1, 454 aa)
  UDP-N-acetyl-alpha-D-muramoyl-L-alanyl-gamma-D-glutamyl-L-lysine + D-alanyl-D-alanine + ATP = UDP-N-acetyl-alpha-D-muramoyl-L-alanyl-gamma-D-glutamyl-L-lysyl-D-alanyl-D-alanine + ADP + phosphate + H(+)
- Rfe, UDP-N-acetylmuramyl pentapeptide phosphotransferase/UDP-N-acetylglucosamine-1-phosphate transferase (COG0472; EC 2.7.8.13): MBUR_RS00630 (WP_232221921.1, 314 aa)
  UDP-N-acetyl-alpha-D-muramoyl-L-alanyl-gamma-D-glutamyl-L-lysyl-D-alanyl-D-alanine + di-trans,octa-cis-undecaprenyl phosphate = Mur2Ac(oyl-L-Ala-gamma-D-Glu-L-Lys-D-Ala-D-Ala)-di-trans,octa-cis-undecaprenyl diphosphate + UMP
Not found in this genome: MurA (COG0766), MurB (COG0812), MurC (COG0773), MurD (COG0771), MurE (COG0769), MurG (COG0707), MurI (COG0796), DdlA (COG1181), Alr (COG0787)

Pathway or system: Mureine biosynthesis.
